L-serine biosynthesis in Cystoisospora suis

Class: Amino-acid biosynthesis. Proteins placed by automatic annotation (unreviewed entries).

Other members. Genes: CSUI_000548 (A0A2C6KNL3)
